Isopentenyl diphosphate biosynthesis via mevalonate pathway in Streptococcus thermophilus LMG 18311

Class: Isoprenoid biosynthesis. Proteins placed by automatic annotation (unreviewed entries).

Other members. Genes: mvaK2 (stu0561, Q5M5D0), mvaK1 (stu0559, Q5M5D2)
